L-lysine biosynthesis via DAP pathway in Longicatena caecimuris

Class: Amino-acid biosynthesis. Proteins placed by automatic annotation (unreviewed entries).

Sub-pathway: (S)-tetrahydrodipicolinate from L-aspartate
Step 1 of 4: aspartate kinase (EC 2.7.2.4). Genes: EDD61_12516 (A0A4R3SXS9), EDD61_108112 (A0A4R3TE10)
  L-aspartate + ATP = 4-phospho-L-aspartate + ADP [RHEA:23776]
Step 2 of 4: aspartate-semialdehyde dehydrogenase (EC 1.2.1.11). Genes: asd (EDD61_108111, A0A4R3TF92)
  L-aspartate 4-semialdehyde + phosphate + NADP(+) = 4-phospho-L-aspartate + NADPH + H(+) [RHEA:24284]
Step 3 of 4: 4-hydroxy-tetrahydrodipicolinate synthase (EC 4.3.3.7). Genes: dapA (EDD61_12515, A0A4R3SXW2), dapA (EDD61_101223, A0A4R3TMD0)
  L-aspartate 4-semialdehyde + pyruvate = (2S,4S)-4-hydroxy-2,3,4,5-tetrahydrodipicolinate + H2O + H(+) [RHEA:34171]
Step 4 of 4: 4-hydroxy-tetrahydrodipicolinate reductase (EC 1.17.1.8). Genes: dapB (EDD61_12514, A0A4R3SZ08)
  (S)-2,3,4,5-tetrahydrodipicolinate + NADP(+) + H2O = (2S,4S)-4-hydroxy-2,3,4,5-tetrahydrodipicolinate + NADPH + H(+) [RHEA:35331]
  (S)-2,3,4,5-tetrahydrodipicolinate + NAD(+) + H2O = (2S,4S)-4-hydroxy-2,3,4,5-tetrahydrodipicolinate + NADH + H(+) [RHEA:35323]

Sub-pathway: DL-2,6-diaminopimelate from (S)-tetrahydrodipicolinate
Step 1 of 1: diaminopimelate dehydrogenase (EC 1.4.1.16). Genes: EDD61_102107 (A0A4R3TNK4)
  meso-2,6-diaminopimelate + NADP(+) + H2O = (S)-2-amino-6-oxoheptanedioate + NH4(+) + NADPH + H(+) [RHEA:13561]

Sub-pathway: L-lysine from DL-2,6-diaminopimelate
Step 1 of 1: diaminopimelate decarboxylase (EC 4.1.1.20). Genes: lysA (EDD61_12517, A0A4R3SYJ6)
  meso-2,6-diaminopimelate + H(+) = L-lysine + CO2 [RHEA:15101]
